One subsystem of 2529381.3 (emmamglass/ProbioticsAndWomensHealth), a genome-scale metabolic model of Enterobacter wuhouensis: 12 reactions and 31 genes.
The model file names no subsystems; reactions are grouped by the subsystem or pathway that their identifiers have in BiGG, VMH, KEGG or MetaCyc, so a group may be only a fragment of its pathway.
Gene identifiers with a prefix, such as eau:DI57_09195, appear to be sequence matches in KEGG and can belong to other species.

1. Fumarate Hydratase, EC 4.2.1.2
   L-Malate <-> H2O + Fumarate  (cytosol)
   Genes: eau:DI57_09195 or ccv:CCV52592_0433 or ern:BFV67_09255 or enx:NI40_014235

2. Complex_II, EC 1.3.5.1
   Succinate + Q <-> Fumarate + QH2  (cytosol)
   Genes: eau:DI57_16535 or ecan:CWI88_20270 or lpd:AYR62_15150 or ppan:ESD82_08030 or lhk:LHK_02418 or eau:DI57_04975 or enc:ECL_03010 or eec:EcWSU1_01269 or ecan:CWI88_15840 or ecan:CWI88_15845 or ern:BFV67_01975 or caba:SBC2_75270 or enc:ECL_00556 or dti:Desti_3492

3. Succinate Thiokinase, EC 6.2.1.5
   ATP + CoA + Succinate <-> ADP + Phosphate + Succinyl-CoA  (cytosol)
   Genes: eau:DI57_12310 or cma:Cmaq_1221 or csu:CSUB_C1040 or enc:ECL_03003

4. 2-oxoacid dehydrogenase family protein, EC 2.3.1.61
   Dihydrolipoamide-E + Succinyl-CoA <-> S-Succinyldihydrolipoamide-E + CoA  (cytosol)
   Genes: enc:ECL_03005

5. 2-oxoglutarate dehydrogenase E1 component, putative / oxoglutarate decarboxylase, putative / alpha-ketoglutaric dehydrogenase, putative, EC 1.2.4.2
   Enzyme N6-(lipoyl)lysine + 3-Carboxy-1-hydroxypropyl-ThPP <-> S-Succinyldihydrolipoamide-E + TPP  (cytosol)
   Genes: eas:Entas_1204

6. 2-Oxoglutarate Dehydrogenase E1 Component, Putative / Oxoglutarate Decarboxylase, Putative / Alpha-Ketoglutaric Dehydrogenase, Putative, EC 1.2.4.2
   2-Oxoglutarate + TPP + H+ -> 3-Carboxy-1-hydroxypropyl-ThPP + CO2  (cytosol)
   Genes: eas:Entas_1204

7. Malate Dehydrogenase (Nad), EC 1.1.1.299, 1.1.1.37
   NAD + L-Malate <-> NADH + Oxaloacetate + H+  (cytosol)
   Genes: ecln:ECNIH4_02730

8. Citrate Synthase, EC 2.3.3.1, 2.3.3.16, 2.3.3.3
   H2O + Acetyl-CoA + Oxaloacetate -> CoA + H+ + Citrate  (cytosol)
   Genes: enl:A3UG_06490

9. Aconitate Hydratase, EC 4.2.1.3, 4.2.1.4
   Citrate <-> H2O + cis-Aconitate  (cytosol)
   Genes: eclx:LI66_12195 or ecan:CWI88_18360 or hyf:DTO96_101282

10. Aconitate Hydratase, Cytoplasmic, Putative / Citrate Hydro-Lyase/Aconitase, Putative, EC 4.2.1.3
   cis-Aconitate + H2O <-> Isocitrate  (cytosol)
   Genes: eclx:LI66_12195 or ecan:CWI88_18360 or hyf:DTO96_101282

11. Isocitrate:Nadp+ Oxidoreductase, EC 1.1.1.42
   NADP + Isocitrate <-> NADPH + H+ + Oxalosuccinate  (cytosol)
   Genes: ecle:ECNIH2_09415 or seo:STM14_1485

12. IDH (ambiguous), EC 1.1.1.42, 4.1.1.-
   Oxalosuccinate + H+ -> CO2 + 2-Oxoglutarate  (cytosol)
   Genes: ecle:ECNIH2_09415 or seo:STM14_1485

Subsystem: Citrate cycle (TCA cycle)